MapMan bin: Protein biosynthesis > ribosome biogenesis > rRNA biosynthesis > post-transcriptional rRNA modification > methylation > rRNA adenosine dimethylase (DIM1B)
Species: Solanum lycopersicum
Database: MapMan bin assignment (PLAZA 5.0)
Identifier: 17.1.1.2.1.2
Parent bin: Protein biosynthesis > ribosome biogenesis > rRNA biosynthesis > post-transcriptional rRNA modification > methylation

Genes assigned to this bin (1):
- LOC101260604 (ribosomal RNA small subunit methyltransferase, mitochondrial)
